Pentose phosphate pathway in Legionella steelei IMVS3376
Subsystem of EMBL GEMs Legionella steelei IMVS3376, a genome-scale metabolic model of Legionella steelei IMVS3376. It holds 12 reactions and 11 genes.
The model file names no subsystems; reactions are grouped by the subsystem or pathway that their identifiers have in BiGG, VMH, KEGG or MetaCyc, so a group may be only a fragment of its pathway.

reaction | equation | compartment | EC | gene rule | PMID
Glucose 6-phosphate dehydrogenase | D-Glucose 6-phosphate + NADP+ <-> 6-phospho-D-glucono-1,5-lactone + H+ + NADPH | cytosol | 1.1.1.49 | WP_058509913.1 | -
6-phosphogluconolactonase | 6-phospho-D-glucono-1,5-lactone + H2O -> 6-Phospho-D-gluconate + H+ | cytosol | 3.1.1.31 | WP_058509914.1 | -
6-phosphogluconate dehydratase | 6-Phospho-D-gluconate -> 2-Dehydro-3-deoxy-D-gluconate 6-phosphate + H2O | cytosol | 4.2.1.12 | WP_058509915.1 | -
2-dehydro-3-deoxy-phosphogluconate aldolase | 2-Dehydro-3-deoxy-D-gluconate 6-phosphate -> Glyceraldehyde 3-phosphate + Pyruvate | cytosol | 4.1.2.55 | WP_058509917.1 or WP_058510864.1 | -
Transketolase | Alpha-D-Ribose 5-phosphate + D-Xylulose 5-phosphate <-> Glyceraldehyde 3-phosphate + Sedoheptulose 7-phosphate | cytosol | 2.2.1.1 | WP_058511254.1 | -
Transketolase | D-Erythrose 4-phosphate + D-Xylulose 5-phosphate <-> D-Fructose 6-phosphate + Glyceraldehyde 3-phosphate | cytosol | 2.2.1.1 | WP_058511254.1 | -
Phosphofructokinase (s7p) | ATP + Sedoheptulose 7-phosphate -> ADP + H+ + Sedoheptulose 1,7-bisphosphate | cytosol | 2.7.1.11 | WP_058510009.1 | -
Sedoheptulose 1,7-bisphosphate D-glyceraldehyde-3-phosphate-lyase | Sedoheptulose 1,7-bisphosphate <-> Dihydroxyacetone phosphate + D-Erythrose 4-phosphate | cytosol | 4.1.2.13 | - | -
Glucose 6 phosphate isomerase | D-Glucose 6-phosphate <-> Beta D glucose 6 phosphate | cytosol | 5.3.1.9 | WP_058512143.1 | -
Beta-D-Glucose-6-phosphate NADP+ 1-oxoreductase | NADP+ + Beta D glucose 6 phosphate -> 6-phospho-D-glucono-1,5-lactone + H+ + NADPH | cytosol | 1.1.1.49 | WP_058509913.1 | -
Ribose-5-phosphate isomerase | Alpha-D-Ribose 5-phosphate <-> D-Ribulose 5-phosphate | cytosol | 5.3.1.6 | WP_058510406.1 or WP_058511315.1 | -
Ribulose 5-phosphate 3-epimerase | D-Ribulose 5-phosphate <-> D-Xylulose 5-phosphate | cytosol | 5.1.3.1 | WP_058511901.1 | -